Organism: Cardamine hirsuta
Source: MapMan bin assignment (PLAZA 5.0)

Genes assigned to this bin (1):
- CARHR145090

MapMan bin: Protein homeostasis > ubiquitin-proteasome system > ubiquitin-fold protein conjugation > Cullin-based ubiquitylation complexes > SKP1-CUL1-FBX (SCF) E3 ubiquitin ligase complexes > adaptor protein exchange factor (CAND1)
Identifier: 19.2.2.8.1.5
Parent bin: Protein homeostasis > ubiquitin-proteasome system > ubiquitin-fold protein conjugation > Cullin-based ubiquitylation complexes > SKP1-CUL1-FBX (SCF) E3 ubiquitin ligase complexes
